Organism: Ceyx cyanopectus. Proteins placed by automatic annotation (unreviewed entries).

Sub-pathway: pyridoxal 5'-phosphate from pyridoxal
Step 1 of 1: pyridoxal kinase (EC 2.7.1.35). Genes: Pdxk (CEYCYA_R10431, A0A7L4N2M7)
  pyridoxal + ATP = pyridoxal 5'-phosphate + ADP + H(+) [RHEA:10224]
  pyridoxine + ATP = pyridoxine 5'-phosphate + ADP + H(+) [RHEA:25108]
  pyridoxamine + ATP = pyridoxamine 5'-phosphate + ADP + H(+) [RHEA:25104]

Not placed at a step:
Other members. Genes: Pnpo (CEYCYA_R08408, A0A7L4NEF6)

Pathway: pyridoxal 5'-phosphate salvage (cofactor metabolism) in Ceyx cyanopectus.
